Lysosome - Nyctereutes procyonoides (raccoon dog)
KEGG pathway npo04142
Organism: Nyctereutes procyonoides (raccoon dog) (Eukaryotes > Animals > Mammals > Carnivora)
The steps and any description are KEGG's general ones. This genome's genes are matched to them by orthology.
Class: Cellular Processes > Transport and catabolism

[Genes]
* PIKFYVE (129522824): 1-phosphatidylinositol 3-phosphate 5-kinase isoform X1 [K00921; EC 2.7.1.150]
* LIPA (129508381): lysosomal acid lipase/cholesteryl ester hydrolase [K01052; EC 3.1.1.13]
* PPT2 (129512528): palmitoyl-protein thioesterase [K01074; EC 3.1.2.22]
* PPT1 (129520526): palmitoyl-protein thioesterase [K01074; EC 3.1.2.22]
* NAGPA (129520235): N-acetylglucosamine-1-phosphodiester alpha-N-acetylglucosaminidase [K01125; EC 3.1.4.45]
* GALNS (129497042): N-acetylgalactosamine-6-sulfatase [K01132; EC 3.1.6.4]
* ARSA (129512017): arylsulfatase A isoform X1 [K01134; EC 3.1.6.8]
* ARSB (129521090): arylsulfatase B [K01135; EC 3.1.6.12]
* IDS (129518300): iduronate 2-sulfatase [K01136; EC 3.1.6.13]
* GNS (129511708): N-acetylglucosamine-6-sulfatase [K01137; EC 3.1.6.14]
* DNASE2B (129520276): deoxyribonuclease II [K01158; EC 3.1.22.1]
* DNASE2 (129521935): deoxyribonuclease II [K01158; EC 3.1.22.1]
* NEU1 (129513132): sialidase-1 [K01186; EC 3.2.1.18]
* GLA (129518889): alpha-galactosidase A [K01189; EC 3.2.1.22]
* MANBA (129521249): beta-mannosidase [K01192; EC 3.2.1.25]
* GUSB (129520036): beta-glucuronidase isoform X1 [K01195; EC 3.2.1.31]
* HYAL4 (129498100): hyaluronoglucosaminidase [K01197; EC 3.2.1.35]
* SPAM1 (129498229): hyaluronoglucosaminidase [K01197; EC 3.2.1.35]
* HYAL2 (129522350): hyaluronoglucosaminidase [K01197; EC 3.2.1.35]
* HYAL1 (129522351): hyaluronoglucosaminidase [K01197; EC 3.2.1.35]
* HYAL3 (129522354): hyaluronoglucosaminidase [K01197; EC 3.2.1.35]
* GBA1 (129509091): lysosomal acid glucosylceramidase [K01201; EC 3.2.1.45]
* GALC (129496075): galactocerebrosidase isoform X1 [K01202; EC 3.2.1.46]
* NAGA (129512102): alpha-N-acetylgalactosaminidase [K01204; EC 3.2.1.49]
* NAGLU (129512509): alpha-N-acetylglucosaminidase [K01205; EC 3.2.1.50]
* FUCA2 (129499833): alpha-L-fucosidase [K01206; EC 3.2.1.51]
* FUCA1 (129514191): alpha-L-fucosidase [K01206; EC 3.2.1.51]
* IDUA (129510312): L-iduronidase [K01217; EC 3.2.1.76]
* CTSC (129506674): cathepsin C [K01275; EC 3.4.14.1]
* TPP1 (129505126): tripeptidyl-peptidase I [K01279; EC 3.4.14.9]
* CTSG (129499395): cathepsin G [K01319; EC 3.4.21.20]
* CTSB (129523415): cathepsin B [K01363; EC 3.4.22.1]
* CTSL (129499996): LOW QUALITY PROTEIN: procathepsin L [K01365; EC 3.4.22.15]
* CTSV (129500864): cathepsin L2 [K01365; EC 3.4.22.15]
* CTSH (129510384): cathepsin H [K01366; EC 3.4.22.16]
* CTSS (129501554): cathepsin S [K01368; EC 3.4.22.27]
* LGMN (129514982): legumain [K01369; EC 3.4.22.34]
* CTSK (129501301): cathepsin K [K01371; EC 3.4.22.38]
* CTSF (129500327): cathepsin F [K01373; EC 3.4.22.41]
* CTSD (129503059): cathepsin D [K01379; EC 3.4.23.5]
* CTSE (129515251): cathepsin E [K01382; EC 3.4.23.34]
* AGA (129515075): N4-(beta-N-acetylglucosaminyl)-L-asparaginase [K01444; EC 3.5.1.26]
* SGSH (129508715): N-sulfoglucosamine sulfohydrolase [K01565; EC 3.10.1.1]
* ATP6V1H (129505341): V-type H+-transporting ATPase subunit H [K02144]
* ATP6V1A (129503673): V-type H+-transporting ATPase subunit A [K02145; EC 7.1.2.2]
* ATP6V0D2 (129495723): V-type H+-transporting ATPase subunit d [K02146]
* ATP6V0D1 (129497414): V-type H+-transporting ATPase subunit d [K02146]
* ATP6V1B2 (129493782): V-type H+-transporting ATPase subunit B [K02147]
* ATP6V1B1 (129511294): V-type H+-transporting ATPase subunit B [K02147]
* ATP6V1C1 (129495761): V-type H+-transporting ATPase subunit C [K02148]
* ATP6V1C2 (129510942): V-type H+-transporting ATPase subunit C [K02148]
* ATP6V1D (129496014): V-type H+-transporting ATPase subunit D [K02149]
* 129510537: LOW QUALITY PROTEIN: V-type proton ATPase subunit E 1-like [K02150]
* ATP6V1F (129498187): V-type H+-transporting ATPase subunit F [K02151]
* ATP6V1G1 (129495153): V-type H+-transporting ATPase subunit G [K02152]
* ATP6V1G3 (129506006): V-type H+-transporting ATPase subunit G [K02152]
* ATP6V1G2 (129512617): V-type H+-transporting ATPase subunit G [K02152]
* 129503721: V-type proton ATPase subunit e 1-like [K02153]
* ATP6V0E2 (129515697): V-type proton ATPase subunit e 2 [K02153]
* 129520551: LOW QUALITY PROTEIN: V-type proton ATPase subunit e 1-like [K02153]
* TCIRG1 (129503075): V-type H+-transporting ATPase subunit a [K02154]
* ATP6V0A2 (129507732): V-type H+-transporting ATPase subunit a [K02154]
* ATP6V0A1 (129512464): V-type H+-transporting ATPase subunit a [K02154]
* ATP6V0A4 (129515872): V-type H+-transporting ATPase subunit a [K02154]
* ATP6V0C (129520292): V-type H+-transporting ATPase 16kDa proteolipid subunit [K02155]
* ATP6V0B (129520674): V-type H+-transporting ATPase 21kDa proteolipid subunit [K03661]
* ATP6AP1 (129518833): V-type H+-transporting ATPase S1 subunit [K03662]
* LAMTOR3 (129521132): ragulator complex protein LAMTOR3 [K04370]
* CLTA (129494992): clathrin light chain A isoform X1 [K04644]
* CLTB (129509835): clathrin light chain B isoform X1 [K04645]
* CLTCL1 (129508032): clathrin heavy chain 2 isoform X1 [K04646]
* CLTC (129510931): clathrin heavy chain 1 [K04646]
* MCOLN1 (129521560): mucolipin-1 isoform X1 [K04992]
* MCOLN2 (129519140): mucolipin-2 isoform X1 [K04993]
* MCOLN3 (129519901): mucolipin-3 isoform X1 [K04994]
* CLCN7 (129519475): H(+)\/Cl(-) exchange transporter 7 isoform X1 [K05016]
* TLR3 (129503555): toll-like receptor 3 [K05401]
* TLR7 (129518283): toll-like receptor 7 [K05404]
* ABCA2 (129510594): ATP-binding cassette, subfamily A (ABC1), member 2 [K05642]
* ABCA5 (129515647): ATP-binding cassette, subfamily A (ABC1), member 5 [K05648]
* ABCB9 (129507763): ATP-binding cassette, subfamily B (MDR/TAP), member 9 [K05656]
* PLA2G15 (129497849): lysophospholipase III [K06129; EC 3.1.1.5]
* CD63 (129511261): CD63 antigen [K06497]
* CD68 (129496798): macrosialin [K06501]
* LAMP1 (129516341): lysosome-associated membrane glycoprotein 1 [K06528]
* LAMP2 (129517781): lysosome-associated membrane glycoprotein 2 isoform X1 [K06528]
* CD164 (129512651): sialomucin core protein 24 [K06546]
* LAMP3 (129498344): lysosome-associated membrane glycoprotein 3 isoform X1 [K06562]
* IGF2R (129500165): cation-independent mannose-6-phosphate receptor isoform X1 [K06564]
* MTOR (129513263): serine/threonine-protein kinase mTOR [K07203; EC 2.7.11.1]
* RPTOR (129505162): regulatory-associated protein of mTOR isoform X1 [K07204]
* RAB7A (129521549): ras-related protein Rab-7a [K07897; EC 3.6.5.2]
* ARL8A (129506058): ADP-ribosylation factor-like protein 8A isoform X1 [K07955]
* ARL8B (129521844): ADP-ribosylation factor-like protein 8B isoform X1 [K07955]
* SLC2A6 (129511303): MFS transporter, SP family, solute carrier family 2 (facilitated glucose transporter), member 6 [K08144]
* GNPTAB (129516765): UDP-N-acetylglucosamine-lysosomal-enzyme [K08239; EC 2.7.8.17]
* MLST8 (129520018): target of rapamycin complex subunit LST8 [K08266]
* BLOC1S4 (129510405): biogenesis of lysosome-related organelles complex 1 subunit 4 [K08366]
* STX17 (129495083): syntaxin-17 [K08491]
* SNAP29 (129507897): synaptosomal-associated protein 29 [K08509]
* 129501890: vesicle-associated membrane protein 8-like [K08512]
* VAMP8 (129510724): vesicle-associated membrane protein 8 [K08512]
* 129501867: uncharacterized protein LOC129501867 [K08515]
* VAMP7 (129518326): vesicle-associated membrane protein 7 [K08515]
* NAPSA (129499728): napsin-A [K08565; EC 3.4.23.-]
* CTSZ (129494781): cathepsin X [K08568; EC 3.4.18.1]
* CTSW (129503225): cathepsin W [K08569; EC 3.4.22.-]
* TFE3 (129518782): transcription factor E3 [K09105]
* MITF (129521570): microphthalmia-associated transcription factor isoform X1 [K09455]
* GNPTG (129519471): N-acetylglucosamine-1-phosphate transferase, gamma subunit [K10087]
* M6PR (129517121): cation-dependent mannose-6-phosphate receptor [K10089]
* TLR9 (129522130): toll-like receptor 9 [K10161]
* TLR8 (129518301): toll-like receptor 8 [K10170]
* HGSNAT (129515876): heparan-alpha-glucosaminide N-acetyltransferase [K10532; EC 2.3.1.78]
* TELO2 (129520114): telomere length regulation protein TEL2 homolog isoform X1 [K11137]
* AP2A1 (129500370): AP-2 complex subunit alpha-1 isoform X1 [K11824]
* AP2A2 (129500625): AP-2 complex subunit alpha-2 isoform X1 [K11824]
* AP2B1 (129506823): AP-2 complex subunit beta isoform X1 [K11825]
* AP2M1 (129498893): AP-2 complex subunit mu [K11826]
* AP2S1 (129500879): AP-2 complex subunit sigma [K11827]
* SLC17A5 (129513085): MFS transporter, ACS family, solute carrier family 17 (sodium-dependent inorganic phosphate cotransporter), member 5 [K12301]
* ENTPD4 (129493591): ectonucleoside triphosphate diphosphohydrolase 4 isoform X1 [K12305; EC 3.6.1.6]
* MFSD8 (129504378): MFS transporter, DHA1 family, ceroid-lipofuscinosis neuronal protein 7 [K12307]
* GLB1 (129507049): beta-galactosidase [K12309; EC 3.2.1.23]
* CTBS (129520220): di-N-acetylchitobiase [K12310; EC 3.2.1.-]
* MAN2B1 (129522359): lysosomal alpha-mannosidase [K12311; EC 3.2.1.24]
* GAA (129510126): lysosomal alpha-glucosidase [K12316; EC 3.2.1.20]
* SLC11A1 (129523069): natural resistance-associated macrophage protein 1 [K12347]
* ASAH1 (129515863): acid ceramidase [K12348; EC 3.5.1.23]
* SMPD1 (129504796): sphingomyelin phosphodiesterase [K12350; EC 3.1.4.12]
* CLN8 (129523014): protein CLN8 [K12360]
* HEXA (129506323): beta-hexosaminidase subunit alpha isoform X1 [K12373; EC 3.2.1.52]
* HEXB (129514081): beta-hexosaminidase subunit beta [K12373; EC 3.2.1.52]
* PSAP (129509495): prosaposin [K12382]
* GM2A (129509556): ganglioside GM2 activator [K12383]
* SCARB2 (129501724): lysosome membrane protein 2 [K12384]
* NPC1 (129509095): Niemann-Pick C1 protein [K12385]
* CTNS (129505114): cystinosin [K12386]
* LAPTM4B (129495710): lysosomal-associated transmembrane protein [K12387]
* LAPTM4A (129511094): lysosomal-associated transmembrane protein [K12387]
* LAPTM5 (129513266): lysosomal-associated transmembrane protein [K12387]
* SORT1 (129519311): sortilin [K12388]
* CLN3 (129519950): battenin [K12389]
* CLN5 (129516385): ceroid-lipofuscinosis neuronal protein 5 [K12390]
* AP1G1 (129497037): AP-1 complex subunit gamma-1 [K12391]
* AP1G2 (129499479): AP-1 complex subunit gamma-like 2 isoform X1 [K12391]
* AP1B1 (129507797): AP-1 complex subunit beta-1 isoform X1 [K12392]
* AP1M1 (129521614): AP-1 complex subunit mu-1 [K12393]
* AP1M2 (129522476): AP-1 complex subunit mu-2 isoform X1 [K12393]
* AP1S2 (129517783): AP-1 complex subunit sigma-2 isoform X1 [K12394]
* AP1S1 (129520217): AP-1 complex subunit sigma-1A [K12394]
* AP1S3 (129522710): AP-1 complex subunit sigma-3 [K12395]
* AP3D1 (129521684): AP-3 complex subunit delta-1 isoform X1 [K12396]
* AP3B2 (129510479): AP-3 complex subunit beta-2 isoform X1 [K12397]
* AP3B1 (129521052): AP-3 complex subunit beta-1 isoform X1 [K12397]
* AP3M1 (129509650): AP-3 complex subunit mu-1 [K12398]
* AP3M2 (129516075): AP-3 complex subunit mu-2 isoform X1 [K12398]
* 129494121: LOW QUALITY PROTEIN: AP-3 complex subunit sigma-1-like [K12399]
* AP3S1 (129494541): AP-3 complex subunit sigma-1 isoform X1 [K12399]
* AP3S2 (129510295): AP-3 complex subunit sigma-2 [K12399]
* AP4E1 (129506336): LOW QUALITY PROTEIN: AP-4 complex subunit epsilon-1 [K12400]
* AP4B1 (129501315): AP-4 complex subunit beta-1 isoform X1 [K12401]
* AP4M1 (129519164): AP-4 complex subunit mu-1 [K12402]
* AP4S1 (129499472): AP-4 complex subunit sigma-1 isoform X1 [K12403]
* GGA3 (129503624): ADP-ribosylation factor-binding protein GGA3 isoform X1 [K12404]
* GGA1 (129511798): ADP-ribosylation factor-binding protein GGA1 [K12404]
* GGA2 (129519213): ADP-ribosylation factor-binding protein GGA2 isoform X1 [K12404]
* CTSA (129493596): lysosomal protective protein [K13289; EC 3.4.16.5]
* NPC2 (129496419): Niemann-Pick C2 protein [K13443]
* SUMF1 (129521279): formylglycine-generating enzyme [K13444; EC 1.8.3.7]
* TPCN2 (129500594): two pore channel protein 2 isoform X1 [K14077]
* SLC36A4 (129506601): neutral amino acid uniporter 4 [K14209]
* SLC36A3 (129509384): proton-coupled amino acid transporter 3 [K14209]
* SLC36A1 (129509544): proton-coupled amino acid transporter 1 [K14209]
* SLC36A2 (129509603): proton-coupled amino acid transporter 2 [K14209]
* ACP5 (129521904): tartrate-resistant acid phosphatase type 5 [K14379; EC 3.1.3.2]
* ACP2 (129499098): lysosomal acid phosphatase [K14410; EC 3.1.3.2]
* SLC15A3 (129502149): solute carrier family 15 (peptide/histidine transporter), member 3/4 [K14638]
* SLC15A4 (129508218): solute carrier family 15 (peptide/histidine transporter), member 3/4 [K14638]
* SLC38A9 (129513535): solute carrier family 38 (sodium-coupled neutral amino acid transporter), member 9 [K14995]
* SLC29A2 (129499150): solute carrier family 29 (equilibrative nucleoside transporter), member 1/2/3 [K15014]
* SLC29A3 (129509660): solute carrier family 29 (equilibrative nucleoside transporter), member 1/2/3 [K15014]
* SLC29A1 (129513071): solute carrier family 29 (equilibrative nucleoside transporter), member 1/2/3 [K15014]
* TFEB (129512682): transcription factor EB [K15590]
* AKT1S1 (129499961): proline-rich AKT1 substrate 1 isoform X1 [K16184]
* RRAGA (129494917): Ras-related GTP-binding protein A/B [K16185]
* RRAGB (129518622): Ras-related GTP-binding protein A/B [K16185]
* RRAGD (129513145): Ras-related GTP-binding protein C/D [K16186]
* RRAGC (129520784): Ras-related GTP-binding protein C/D [K16186]
* LAMTOR5 (129519064): ragulator complex protein LAMTOR5 [K16344]
* BLOC1S2 (129493924): biogenesis of lysosome-related organelles complex 1 subunit 2 isoform X1 [K16750]
* TPCN1 (129507735): two pore channel protein 1 isoform X1 [K16896]
* VPS26B (129496834): vacuolar protein sorting-associated protein 26B [K18466]
* VPS26A (129509654): vacuolar protein sorting-associated protein 26A isoform X1 [K18466]
* VPS29 (129508004): vacuolar protein sorting-associated protein 29 [K18467]
* VPS35 (129520655): vacuolar protein sorting-associated protein 35 isoform X1 [K18468]
* AP5B1 (129503107): AP-5 complex subunit beta-1 isoform X1 [K19022]
* AP5M1 (129496161): AP-5 complex subunit mu-1 isoform X1 [K19023]
* AP5Z1 (129519319): AP-5 complex subunit zeta-1 isoform X1 [K19025]
* SPG11 (129504250): spatacsin isoform X1 [K19026]
* ZFYVE26 (129496065): zinc finger FYVE domain-containing protein 26 isoform X1 [K19027]
* 129501677: lipopolysaccharide-induced tumor necrosis factor-alpha factor [K19363]
* LITAFD (129519846): lITAF domain-containing protein [K19363]
* LITAF (129520061): lipopolysaccharide-induced tumor necrosis factor-alpha factor [K19363]
* VPS13A (129499791): intermembrane lipid transfer protein VPS13A isoform X1 [K19525]
* VPS13C (129506229): intermembrane lipid transfer protein VPS13C [K19525]
* SNAPIN (129508934): SNARE-associated protein Snapin [K20002]
* OSBPL2 (129493774): oxysterol-binding protein-related protein 2 isoform X1 [K20174]
* OSBPL1A (129508981): oxysterol-binding protein-related protein 1 isoform X1 [K20174]
* VPS11 (129496637): vacuolar protein sorting-associated protein 11 homolog [K20179]
* VPS16 (129495597): vacuolar protein sorting-associated protein 16 homolog [K20180]
* VPS18 (129504270): vacuolar protein sorting-associated protein 18 homolog isoform X1 [K20181]
* VPS33A (129507752): vacuolar protein sorting-associated protein 33A isoform X1 [K20182]
* VPS39 (129504156): vam6/Vps39-like protein isoform X1 [K20183]
* VPS41 (129494217): vacuolar protein sorting-associated protein 41 homolog isoform X1 [K20184]
* BLOC1S1 (129511947): biogenesis of lysosome-related organelles complex 1 subunit 1 [K20185]
* BLOC1S3 (129500301): biogenesis of lysosome-related organelles complex 1 subunit 3 [K20186]
* BLOC1S5 (129507476): biogenesis of lysosome-related organelles complex 1 subunit 5 [K20187]
* BLOC1S6 (129504218): biogenesis of lysosome-related organelles complex 1 subunit 6 [K20188]
* DTNBP1 (129508037): dysbindin isoform X1 [K20189]
* LAMTOR1 (129506682): ragulator complex protein LAMTOR1 [K20397]
* LAMTOR2 (129508790): ragulator complex protein LAMTOR2 [K20398]
* LAMTOR4 (129520209): ragulator complex protein LAMTOR4 [K20399]
* DEPTOR (129502593): DEP domain-containing mTOR-interacting protein [K20402]
* TTI1 (129495540): TELO2-interacting protein 1 homolog [K20403]
* OSBP (129494134): oxysterol-binding protein 1 [K20456]
* OSBPL6 (129498692): oxysterol-binding protein-related protein 6 isoform X1 [K20463]
* OSBPL3 (129502768): oxysterol-binding protein-related protein 3 isoform X1 [K20463]
* OSBPL7 (129509300): oxysterol-binding protein-related protein 7 isoform X1 [K20463]
* OSBPL5 (129503106): oxysterol-binding protein-related protein 5 isoform X1 [K20464]
* KXD1 (129521761): kxDL motif-containing protein 1 [K20818]
* BORCS5 (129517083): BLOC-1-related complex subunit 5 isoform X1 [K20819]
* BORCS6 (129497221): BLOC-1-related complex subunit 6 [K20820]
* BORCS7 (129493527): BLOC-1-related complex subunit 7 [K20821]
* BORCS8 (129522023): BLOC-1-related complex subunit 8 [K20822]
* SLC11A2 (129517289): natural resistance-associated macrophage protein 2 [K21398]
* FIG4 (129512703): polyphosphoinositide phosphatase [K22913; EC 3.1.3.-]
* PLEKHM1 (129514772): pleckstrin homology domain-containing family M member 1 [K23282]
* OSTM1 (129513023): osteopetrosis-associated transmembrane protein 1 isoform X1 [K23863]
* DMXL1 (129494760): dmX-like protein 1 isoform X1 [K24155]
* DMXL2 (129506217): dmX-like protein 2 isoform X1 [K24155]
* ROGDI (129519300): protein rogdi [K24628]
* 129495477: WD repeat-containing protein 7 isoform X1 [K24738]
* 129514524: WD repeat-containing protein 7 isoform X1 [K24738]
* TMEM175 (129510144): TMEM175 potassium channel family protein [K24915]
* NCOA7 (129500234): nuclear receptor coactivator 7 isoform X1 [K25442]
* LYSET (129496294): lysosomal enzyme trafficking factor isoform X1 [K26747]
* GPR155 (129498681): lysosomal cholesterol signaling protein [K28455]
